thiamine salvage III

Organism: Arabidopsis lyrata
Source: AlyrataCyc enzyme list, placed on PMN pathways by enzyme name (computationally predicted pathway/genome database)

Steps:
1. thiamine + ATP => H+ + thiamine diphosphate + AMP (EC 2.7.6.2; THIAMIN-PYROPHOSPHOKINASE-RXN)
   enzyme: thiamine pyrophosphokinase, encoded by AL6G30960, AL6G30950, AL4G43830, AL1G12300

Genes (4): AL6G30960, AL6G30950, AL4G43830, AL1G12300

Identifier: PWY-6898
Synonyms: thiamin salvage III
Pathway class: Thiamine Diphosphate Salvage
Evidence in the reference record: computational
